# Amino acid metabolism > degradation > arginine

Organism: Phyllostachys edulis
Source: MapMan bin assignment (PLAZA 5.0)

Amino acid metabolism > degradation > arginine > arginase (2):
- PH02Gene09708
- PH02Gene39237

Amino acid metabolism > degradation > arginine > urease (1):
- PH02Gene24624

Amino acid metabolism > degradation > arginine > urease accessory protein activities (5):
- PH02Gene01354
- PH02Gene09126
- PH02Gene09131
- PH02Gene34668
- PH02Gene39978

Identifier: 4.2.1
Parent bin: Amino acid metabolism > degradation
Child terms with annotated genes: Amino acid metabolism > degradation > arginine > arginase (2); Amino acid metabolism > degradation > arginine > urease (1); Amino acid metabolism > degradation > arginine > urease accessory protein activities (5)
